# Protein biosynthesis > organelle machinery

Organism: Setaria viridis
Source: MapMan bin assignment (PLAZA 5.0)

Protein biosynthesis > organelle machinery > mitochondrial ribosome (75):
LOC117839354, LOC117836530, Sevir.3G076800, LOC117850286, LOC117846439, LOC117848921, LOC117860880, LOC117840669, LOC117838635, LOC117845519, LOC117848849, Sevir.2G295301, LOC117835310, LOC117864366, LOC117840408, LOC117861110, LOC117843332, LOC117856778, LOC117864400, LOC117848296, Sevir.7G016205, LOC117845228, LOC117852248, LOC117860381, LOC117854014,
LOC117858113, LOC117834202, LOC117849787, Sevir.1G373600, LOC140221416, LOC117833450, LOC117852301, Sevir.9G164500, Sevir.9G129600, LOC117855820, LOC117858695, Sevir.1G145520, LOC117852714, LOC117840559, LOC117840047, LOC117836132, Sevir.5G350500, LOC117839792, LOC117857229, Sevir.7G016230, Sevir.4G196201, LOC117851350, Sevir.3G185700, LOC117838759, LOC117850953,
LOC117842243, LOC117838244, LOC117856673, LOC117846362, Sevir.9G097100, LOC117841975, LOC117862702, LOC117840586, Sevir.1G164200, LOC117865343, LOC117846905, Sevir.2G031900, Sevir.1G145512, LOC117847388, LOC117841432, LOC117860248, LOC117848614, LOC117866391, LOC117845573, LOC117855403, Sevir.9G123200, LOC117865391, LOC117835342, LOC117847122, LOC117845459

Protein biosynthesis > organelle machinery > plastidial ribosome (61):
LOC117839358, LOC117840408, LOC117864297, LOC117838635, LOC117834726, LOC117837656, LOC117865023, LOC117838459, LOC117847388, LOC117837613, LOC117839690, rps11, LOC117855827, rps8, LOC117843049, LOC117835365, Sevir.9G509600, LOC117848824, rps18, LOC117848823, LOC117838360, LOC117861758, LOC117837554, LOC117852205, LOC117860248,
LOC117840102, LOC117867003, Sevir.5G177505, LOC117858823, LOC117846876, LOC117849621, LOC117841722, LOC117835089, LOC117854164, LOC117847443, rpl14, LOC117856204, LOC117860226, LOC117839622, Sevir.9G234900, Sevir.4G126500, LOC117854757, Sevir.7G076066, LOC117838225, LOC117855332, LOC117844579, LOC117864761, LOC117852912, LOC117838543, LOC117854433,
LOC117864006, rpl20, LOC117857986, LOC117851445, LOC117838269, LOC117847597, LOC117848296, LOC117854456, LOC117850037, Sevir.9G123200, LOC117839812

Protein biosynthesis > organelle machinery > translation initiation (5):
LOC117841301, LOC117857890, LOC117848827, LOC117841709, LOC117863659

Protein biosynthesis > organelle machinery > translation elongation (10):
- Sevir.5G210000
- LOC117852088 (elongation factor G, mitochondrial)
- LOC117848619 (polyprotein of EF-Ts, chloroplastic)
- LOC117863885 (elongation factor G-2, chloroplastic)
- LOC117860095 (uncharacterized LOC117860095)
- LOC117839409 (uncharacterized LOC117839409)
- LOC117863278 (uncharacterized LOC117863278)
- LOC117838103 (elongation factor Tu, mitochondrial)
- LOC117866265 (uncharacterized LOC117866265)
- LOC117861376 (elongation factor Ts, mitochondrial)

Protein biosynthesis > organelle machinery > translation termination (7):
LOC117850434 LOC117849675 LOC117845171 LOC117836212 LOC117867069 LOC117864136 LOC117860840

Protein biosynthesis > organelle machinery > peptide deformylation (2):
- LOC117856636 (peptide deformylase 1A, chloroplastic)
- LOC117858765 (peptide deformylase 1B, chloroplastic)

Identifier: 17.7
Parent bin: Protein biosynthesis
Child terms with annotated genes: Protein biosynthesis > organelle machinery > mitochondrial ribosome (75); Protein biosynthesis > organelle machinery > plastidial ribosome (61); Protein biosynthesis > organelle machinery > translation initiation (5); Protein biosynthesis > organelle machinery > translation elongation (10); Protein biosynthesis > organelle machinery > translation termination (7); Protein biosynthesis > organelle machinery > peptide deformylation (2)
